One subsystem of Aeromonas_bestiarum_S19_bc19_testmultiplegenomes (TheMEMOLab/SalmonMicrobialGenomeAtlas_SMGA), a genome-scale metabolic model of Aeromonas bestiarum: 6 reactions and 6 genes.

- L-alanine + H+ + Pimeloyl-CoA ⇌ 8-Amino-7-oxononanoate + CO2 + CoA in the cytosol. 8-amino-7-oxononanoate synthase (EC 2.3.1.47), encoded by Aeromonas_bestiarum_S19_bc19__testmultiplegenomes.RAST.CDS.299.
- 8-Amino-7-oxononanoate + S-Adenosyl-L-methionine ⇌ S-Adenosyl-4-methylthio-2-oxobutanoate + 7,8-Diaminononanoate in the cytosol. adenosylmethionine-8-amino-7-oxononanoate transaminase (EC 2.6.1.62), encoded by Aeromonas_bestiarum_S19_bc19__testmultiplegenomes.RAST.CDS.301.
- ATP + CO2 + 7,8-Diaminononanoate → ADP + Dethiobiotin + 3 H+ + phosphate in the cytosol. dethiobiotin synthase (EC 6.3.3.3), encoded by Aeromonas_bestiarum_S19_bc19__testmultiplegenomes.RAST.CDS.297.
- Biotinyl-5-AMP + Diphosphate → ATP + Biotin + H+ in the cytosol. biotin-[acetyl-CoA-carboxylase] ligase, irreversible, encoded by Aeromonas_bestiarum_S19_bc19__testmultiplegenomes.RAST.CDS.1448.
- Apocarboxylase (Lys residue) + Biotinyl-5-AMP → AMP + Holocarboxylase (biotin covalent bound to Lys residue of apoC) + H+ in the cytosol. Holocarboxylase Synthestase (Biotin Protein Ligase), encoded by Aeromonas_bestiarum_S19_bc19__testmultiplegenomes.RAST.CDS.1448.
- Holocarboxylase (biotin covalent bound to Lys residue of apoC) + ATP + Bicarbonate → ADP + Carboxybiotin-carboxyl-carrier protein + H+ + phosphate in the cytosol. biotin-carboxyl-carrier-protein:carbon-dioxide ligase (ADP-forming), encoded by Aeromonas_bestiarum_S19_bc19__testmultiplegenomes.RAST.CDS.2706 and Aeromonas_bestiarum_S19_bc19__testmultiplegenomes.RAST.CDS.1448 and Aeromonas_bestiarum_S19_bc19__testmultiplegenomes.RAST.CDS.2705.

Genes: Aeromonas_bestiarum_S19_bc19__testmultiplegenomes.RAST.CDS.301, Aeromonas_bestiarum_S19_bc19__testmultiplegenomes.RAST.CDS.299, Aeromonas_bestiarum_S19_bc19__testmultiplegenomes.RAST.CDS.1448, Aeromonas_bestiarum_S19_bc19__testmultiplegenomes.RAST.CDS.2706, Aeromonas_bestiarum_S19_bc19__testmultiplegenomes.RAST.CDS.2705, Aeromonas_bestiarum_S19_bc19__testmultiplegenomes.RAST.CDS.297

Subsystem: Biotin metabolism